Pyruvate fermentation to lactate in Bifidobacterium xylocopae

Class: Fermentation. Proteins placed by automatic annotation (unreviewed entries).

Sub-pathway: (S)-lactate from pyruvate
Step 1 of 1: L-lactate dehydrogenase (EC 1.1.1.27). Genes: ldh (CRD59_05295, A0A366KBS1)
  (S)-lactate + NAD(+) = pyruvate + NADH + H(+) [RHEA:23444]
